Lipoprotein biosynthesis (signal peptide cleavage) in Rhabdobacter roseus

Class: Protein modification. Proteins placed by automatic annotation (unreviewed entries).

Other members. Genes: lspA (HNQ92_000534, A0A840TMF1)
